# Cytochrome P450 26A1 (Cytochrome P450 26B1, Cyp26b1, UniProt Q80YE5)

Organism: Rattus norvegicus
EC: 1.14.13.-

## Function
Involved in the metabolism of retinoic acid (RA), rendering this classical morphogen inactive through oxidation. Involved in the specific inactivation of all-trans-retinoic acid (all-trans-RA), with a preference for the following substrates: all-trans-RA > 9-cis-RA > 13-cis-RA. Generates several hydroxylated forms of RA, including 4-OH-RA, 4-oxo-RA, and 18-OH-RA. Essential for postnatal survival. Plays a central role in germ cell development: acts by degrading RA in the developing testis, preventing STRA8 expression, thereby leading to delay of meiosis. Required for the maintenance of the undifferentiated state of male germ cells during embryonic development in Sertoli cells, inducing arrest in G0 phase of the cell cycle and preventing meiotic entry. Plays a role in skeletal development, both at the level of patterning and in the ossification of bone and the establishment of some synovial joints (By similarity).

## Reactions catalysed
Vitamin A => 4-Oxoretinol
all-trans-Retinoic acid => 4-Hydroxyretinoic acid
4-Hydroxyretinoic acid => 4-oxo-Retinoic acid
all-trans-Retinoic acid => all-trans-18-Hydroxyretinoic acid